Lipoprotein biosynthesis (diacylglyceryl transfer) in Ramlibacter humi

Class: Protein modification. Proteins placed by automatic annotation (unreviewed entries).

Member: phosphatidylglycerol--prolipoprotein diacylglyceryl transferase (EC 2.5.1.145). Genes: lgt (EZ216_01440, A0A4Z0CCB8)
  L-cysteinyl-[prolipoprotein] + a 1,2-diacyl-sn-glycero-3-phospho-(1'-sn-glycerol) = an S-1,2-diacyl-sn-glyceryl-L-cysteinyl-[prolipoprotein] + sn-glycerol 1-phosphate + H(+) [RHEA:56712]
